sucrose biosynthesis I (from photosynthesis)

Organism: Mimulus guttatus
Source: MguttatusCyc enzyme list, placed on PMN pathways by enzyme name (computationally predicted pathway/genome database)

Identifier: SUCSYN-PWY
Synonyms: sucrose biosynthesis I (from Calvin cycle intermediates); sucrose biosynthesis I
Pathway class: Sucrose Biosynthesis
Sub-pathways: UDP-α-D-glucose biosynthesis I
Linked pathways: glycerone phosphate -> Calvin-Benson-Bassham cycle; 3-phospho-D-glycerate -> Calvin-Benson-Bassham cycle
Expected taxonomic range: Cyanobacteriota; Viridiplantae
Evidence in the reference record: experimental
References: PMID 21253566, 15012202

Summary (from the reference record of this pathway):
Triose phosphate, the product of photosynthetic carbon fixation, is transported from the chloroplast into the cytoplasm. In the cytoplasm, it is transformed to hexose phosphate by enzymes of the gluconeogenesis pathway. These hexoses are used in sucrose biosynthesis in the cytoplasm. Sucrose is thus the principal product of carbon fixation during photosynthesis. It is the form in which most fixed organic carbon is translocated from photosynthetic tissue to non-photosynthetic organs. Sucrose provides substrates for storage glycosides such as starch and fructans. Storage glycosides including sucrose are mobilized and utilized during seed germination and plant growth. The last step of sucrose biosynthesis involves the enzymatic reaction of either sucrose-6-phosphate phosphorylase, or sucrose synthase. The latter one was speculated not to be the case in vivo. Under most physiological conditions, sucrose synthase is usually assigned a role in sucrose cleavage rather than its synthesis.

Steps:
1. 3-phospho-D-glycerate + ATP <=> 3-phospho-D-glyceroyl phosphate + ADP (EC 2.7.2.3; PHOSGLYPHOS-RXN)
   enzyme: phosphoglycerate kinase, encoded by Migut.J00502, Migut.H01669, Migut.H01668
2. H+ + 3-phospho-D-glyceroyl phosphate + NADH <=> D-glyceraldehyde 3-phosphate + phosphate + NAD+ (EC 1.2.1.12; GAPOXNPHOSPHN-RXN)
   enzyme: glyceraldehyde-3-phosphate dehydrogenase, encoded by Migut.C00371, Migut.K01438, Migut.I00488, Migut.K00690, Migut.E00836, Migut.E00683, Migut.M01518, Migut.E00237, Migut.H00064, Migut.H01664, Migut.C00372
3. glycerone phosphate + D-glyceraldehyde 3-phosphate <=> β-D-fructofuranose 1,6-bisphosphate (EC 4.1.2.13; F16ALDOLASE-RXN)
   enzyme: fructose-bisphosphate aldolase, encoded by Migut.L01014, Migut.L01757, Migut.B00177, Migut.E00387, Migut.M01618, Migut.H02479
4. β-D-fructofuranose 1,6-bisphosphate + H2O => β-D-fructofuranose 6-phosphate + phosphate (EC 3.1.3.11; F16BDEPHOS-RXN; location: periplasm (sensu Gram-negative Bacteria), cytosol)
   enzyme: fructose-1,6-bisphosphatase, encoded by Migut.C01001, Migut.B01063, Migut.J00244, Migut.N01099, Migut.J00245
5. β-D-fructofuranose 6-phosphate <=> α-D-glucose 6-phosphate (EC 5.3.1.9; PGLUCISOM-RXN)
   enzyme: glucose-6-phosphate isomerase, encoded by Migut.N02863, Migut.C00716
[UDP-α-D-glucose biosynthesis I]
6. D-glucopyranose 6-phosphate <=> α-D-glucopyranose 1-phosphate (EC 5.4.2.2; PHOSPHOGLUCMUT-RXN)
   enzyme: phosphoglucomutase, encoded by Migut.E00456, Migut.F01983, Migut.F01162
7. α-D-glucopyranose 1-phosphate + UTP + H+ <=> UDP-α-D-glucose + diphosphate (EC 2.7.7.64, 2.7.7.9; GLUC1PURIDYLTRANS-RXN)
   no enzyme is linked to this step in the database
8. UDP-α-D-glucose + β-D-fructofuranose 6-phosphate => sucrose 6F-phosphate + UDP + H+ (EC 2.4.1.14; SUCROSE-PHOSPHATE-SYNTHASE-RXN)
   enzyme: sucrose phosphate synthase, encoded by Migut.E01808, Migut.J01204, Migut.G00726, Migut.C01396
   follows step 4
9. sucrose 6F-phosphate + H2O => sucrose + phosphate (EC 3.1.3.24; SUCROSE-PHOSPHATASE-RXN)
   enzyme: sucrose phosphate phosphatase, encoded by Migut.J00731

Genes (35): Migut.J00502, Migut.H01669, Migut.H01668, Migut.C00371, Migut.K01438, Migut.I00488, Migut.K00690, Migut.E00836, Migut.E00683, Migut.M01518, Migut.E00237, Migut.H00064, Migut.H01664, Migut.C00372, Migut.L01014, Migut.L01757, Migut.B00177, Migut.E00387, Migut.M01618, Migut.H02479, Migut.C01001, Migut.B01063, Migut.J00244, Migut.N01099, Migut.J00245, Migut.N02863, Migut.C00716, Migut.E00456, Migut.F01983, Migut.F01162, Migut.E01808, Migut.J01204, Migut.G00726, Migut.C01396, Migut.J00731
